O-Antigen nucleotide sugar biosynthesis - Phocaeicola dorei HS1_L_1_B_010
KEGG pathway bdo00541
Organism: Phocaeicola dorei HS1_L_1_B_010 (Prokaryotes > Bacteria > Bacteroidota > Phocaeicola)
Projected from a reference pathway through KEGG orthologs, so not all of it need apply to this organism.
Class: Metabolism > Glycan biosynthesis and metabolism

The O-antigen is a repetitive glycan polymer with a repeat unit of two to six sugar residues, and comprises the outermost and immunogenic domain of the lipopolysaccharide (map00540). Most of the sugar residues are derived from nucleotide sugars and the genes for their biosynthesis seem to be well conserved among Gram-negative bacterial species. They include UDP-sugars synthesized from Glc-1P via UDP-Glc or from GlcNAc-1P via UDP-GlcNAc, GDP-sugars synthesized from Fru-6P via GDP-Man, and dTDP-sugars and CDP-sugars synthesized from Glc-1P via dTDP-Glc and CDP-Glc, respectively. CMP-sugars are also synthesized from UDP-GlcNAc. The O-antigen nucleotide sugar biosynthesis genes often form gene clusters with glycosyltransferase genes and other processing genes such as for translocation and polymerization.

[CMP-KDO biosynthesis, ribulose-5P => CMP-KDO (module M00063, complete in this genome)]
Step 1: D-Ribulose 5-phosphate <=> D-Arabinose 5-phosphate. D-Arabinose 5-phosphate <=> D-Ribulose 5-phosphate (R01530, EC 5.3.1.13). Catalysed by arabinose-5-phosphate isomerase: EL88_00935, EL88_04320.
Step 2: D-Arabinose 5-phosphate => 3-Deoxy-D-manno-octulosonate 8-phosphate. 3-Deoxy-D-manno-octulosonate 8-phosphate + Orthophosphate <=> Phosphoenolpyruvate + D-Arabinose 5-phosphate + H2O (R03254, EC 2.5.1.55). Catalysed by 2-dehydro-3-deoxyphosphooctonate aldolase (KDO 8-P synthase): EL88_04315, EL88_10770.
Step 3: 3-Deoxy-D-manno-octulosonate 8-phosphate => 3-Deoxy-D-manno-octulosonate. 3-Deoxy-D-manno-octulosonate 8-phosphate + H2O <=> 3-Deoxy-D-manno-octulosonate + Orthophosphate (R03350, EC 3.1.3.45). Catalysed by 3-deoxy-D-manno-octulosonate 8-phosphate phosphatase (KDO 8-P phosphatase): EL88_05430.
Step 4: 3-Deoxy-D-manno-octulosonate => CMP-3-deoxy-D-manno-octulosonate. CTP + 3-Deoxy-D-manno-octulosonate <=> Diphosphate + CMP-3-deoxy-D-manno-octulosonate (R03351, EC 2.7.7.38). Catalysed by 3-deoxy-manno-octulosonate cytidylyltransferase (CMP-KDO synthetase): EL88_09975.

[dTDP-L-Rha biosynthesis, Glc-1P => dTDP-L-Rha (module M00793, complete in this genome)]
Step 1: D-Glucose 1-phosphate => dTDP-glucose. dTTP + D-Glucose 1-phosphate <=> Diphosphate + dTDP-glucose (R02328, EC 2.7.7.24). Catalysed by glucose-1-phosphate thymidylyltransferase: EL88_13940.
Step 2: dTDP-glucose => dTDP-4-oxo-6-deoxy-D-glucose. dTDP-glucose <=> dTDP-4-oxo-6-deoxy-D-glucose + H2O (R06513, EC 4.2.1.46). Catalysed by dTDP-glucose 4,6-dehydratase: EL88_20885.
Step 3: dTDP-4-oxo-6-deoxy-D-glucose <=> dTDP-4-dehydro-beta-L-rhamnose (R06514, EC 5.1.3.13). Catalysed by dTDP-4-dehydrorhamnose 3,5-epimerase: EL88_13945.
Step 4: dTDP-4-dehydro-beta-L-rhamnose => dTDP-L-rhamnose. dTDP-L-rhamnose + NADP+ <=> dTDP-4-dehydro-beta-L-rhamnose + NADPH + H+ (R02777, EC 1.1.1.133). Catalysed by dTDP-4-dehydrorhamnose reductase: EL88_16210.

[GDP-L-Fuc biosynthesis, GDP-Man => GDP-L-Fuc (module M01016, complete in this genome)]
Step 1: GDP-mannose => GDP-4-dehydro-6-deoxy-D-mannose. GDP-mannose <=> GDP-4-dehydro-6-deoxy-D-mannose + H2O (R00888, EC 4.2.1.47). Catalysed by GDPmannose 4,6-dehydratase: EL88_06245, EL88_13420, EL88_13925.
Step 2: GDP-4-dehydro-6-deoxy-D-mannose => GDP-L-fucose. GDP-L-fucose + NADP+ <=> GDP-4-dehydro-6-deoxy-D-mannose + NADPH + H+ (R05692, EC 1.1.1.271). Catalysed by GDP-L-fucose synthase: EL88_06240, EL88_13415, EL88_13920.

[CDP-Abe biosynthesis, Glc-1P => CDP-Abe (module M01030, partly present)]
Step 1: D-Glucose 1-phosphate <=> CDP-glucose. CTP + D-Glucose 1-phosphate <=> Diphosphate + CDP-glucose (R00956, EC 2.7.7.33). Catalysed by glucose-1-phosphate cytidylyltransferase: EL88_15105.
Step 2: CDP-glucose => CDP-4-dehydro-6-deoxy-D-glucose. CDP-glucose <=> CDP-4-dehydro-6-deoxy-D-glucose + H2O (R02426, EC 4.2.1.45). Catalysed by CDP-glucose 4,6-dehydratase: EL88_15100.
Step 3: CDP-4-dehydro-6-deoxy-D-glucose => CDP-4-dehydro-3,6-dideoxy-D-glucose. Reaction R03391 or R03392. No gene is listed for this step.
Step 4: CDP-4-dehydro-3,6-dideoxy-D-glucose => CDP-abequose. Reaction R08711. No gene is listed for this step.

[UDP-GalNAcA biosynthesis, UDP-GlcNAc => UDP-GalNAcA (module M01036, partly present)]
Step 1: UDP-N-acetyl-alpha-D-glucosamine => UDP-N-acetyl-2-amino-2-deoxy-D-glucuronate. UDP-N-acetyl-alpha-D-glucosamine + 2 NAD+ + H2O <=> UDP-N-acetyl-2-amino-2-deoxy-D-glucuronate + 2 NADH + 2 H+ (R00421, EC 1.1.1.136). Catalysed by UDP-N-acetyl-D-glucosamine/UDP-N-acetyl-D-galactosamine dehydrogenase: EL88_13495.
Step 2: UDP-N-acetyl-2-amino-2-deoxy-D-glucuronate <=> UDP-N-acetyl-D-galactosaminuronic acid. Reaction R08706. No gene is listed for this step.
Step 3: From the substrate of step 1: UDP-N-acetyl-alpha-D-glucosamine => UDP-N-acetyl-D-galactosamine. Reaction R00418. No gene is listed for this step.
Step 4: UDP-N-acetyl-D-galactosamine => UDP-N-acetyl-D-galactosaminuronic acid. UDP-N-acetyl-D-galactosamine + 2 NAD+ + H2O <=> UDP-N-acetyl-D-galactosaminuronic acid + 2 NADH + 2 H+ (R06894, EC 1.1.1.-). Catalysed by UDP-N-acetyl-D-glucosamine/UDP-N-acetyl-D-galactosamine dehydrogenase: EL88_13495.

[Further reactions]
  UDP-N-acetyl-alpha-D-glucosamine => UDP-2-acetamido-2,6-dideoxy-beta-L-arabino-hexos-4-ulose. UDP-N-acetyl-alpha-D-glucosamine <=> UDP-2-acetamido-2,6-dideoxy-beta-L-arabino-hexos-4-ulose + H2O (R09697, EC 4.2.1.115). Catalysed by UDP-N-acetylglucosamine 4,6-dehydratase: EL88_02250.
  UDP-glucose => UDP-glucuronate. UDP-glucose + H2O + 2 NAD+ <=> UDP-glucuronate + 2 NADH + 2 H+ (R00286, EC 1.1.1.22). Catalysed by UDPglucose 6-dehydrogenase: EL88_03945, EL88_07850, EL88_09065.
  UDP-N-acetyl-alpha-D-glucosamine <=> UDP-N-acetyl-D-mannosamine (R00420, EC 5.1.3.14). Catalysed by UDP-N-acetylglucosamine 2-epimerase (non-hydrolysing): EL88_10095.
  D-Mannose 1-phosphate <=> GDP-mannose. GTP + D-Mannose 1-phosphate <=> Diphosphate + GDP-mannose (R00885, EC 2.7.7.13). Catalysed by mannose-1-phosphate guanylyltransferase: EL88_02025, EL88_06235, EL88_13410, EL88_13930.
  N-Acetylneuraminate => N-Acetyl-D-mannosamine. N-Acetylneuraminate <=> N-Acetyl-D-mannosamine + Pyruvate (R01811, EC 4.1.3.3). Catalysed by N-acetylneuraminate lyase: EL88_15480.

[Compounds on the reference map, across all species]
UDP-glucose; UDP-N-acetyl-alpha-D-glucosamine; UDP-alpha-D-galactose; D-Fructose 6-phosphate; GDP-mannose; D-Glucose 1-phosphate; CMP-N-acetylneuraminate; UDP-glucuronate; UDP-N-acetyl-D-galactosamine; N-Acetylneuraminate; D-Mannose 6-phosphate; GDP-L-fucose; CDP-glucose; UDP-D-galacturonate; D-Mannose 1-phosphate; N-Acetyl-D-mannosamine; dTDP-4-dehydro-beta-L-rhamnose; dTDP-glucose; UDP-N-acetyl-D-mannosamine; CDP-4-dehydro-6-deoxy-D-glucose; GDP-4-dehydro-6-deoxy-D-mannose; CDP-abequose; UDP-L-iduronate; GDP-6-deoxy-D-talose; GDP-6-deoxy-D-mannose; dTDP-6-deoxy-beta-L-talose; dTDP-L-rhamnose; CDP-3,6-dideoxy-D-glucose; CDP-3,6-dideoxy-D-mannose; UDP-alpha-D-galactofuranose; dTDP-4-amino-4,6-dideoxy-D-glucose; CDP-4-dehydro-3,6-dideoxy-D-glucose; dTDP-4-amino-4,6-dideoxy-D-galactose; N-Acetyl-alpha-D-glucosamine 1-phosphate; UDP-N-acetyl-2-amino-2-deoxy-D-glucuronate; UDP-2-acetamido-4-dehydro-2,6-dideoxyglucose; UDP-2-acetamido-4-amino-2,4,6-trideoxy-alpha-D-glucose; dTDP-4-acetamido-4,6-dideoxy-D-glucose; UDP-N-acetyl-D-mannosaminouronate; dTDP-D-fucose; dTDP-4-oxo-6-deoxy-D-glucose; dTDP-3-oxo-6-deoxy-D-glucose; dTDP-3-amino-3,6-dideoxy-D-glucose; UDP-N-acetyl-D-galactosaminuronic acid; CDP-4-dehydro-3,6-dideoxy-D-glucose epimer; CDP-ascarylose; UDP-2,3-diacetamido-2,3-dideoxy-alpha-D-glucuronate; UDP-2,3-diacetamido-2,3-dideoxy-alpha-D-mannuronate; UDP-2-acetamido-2,6-dideoxy-beta-L-arabino-hexos-4-ulose; dTDP-3-amino-3,6-dideoxy-alpha-D-galactopyranose; dTDP-3-dehydro-6-deoxy-alpha-D-galactopyranose; UDP-4-amino-4,6-dideoxy-N-acetyl-beta-L-altrosamine; UDP-2,4-bis(acetamido)-2,4,6-trideoxy-beta-L-altropyranose; 2,4-Bis(acetamido)-2,4,6-trideoxy-beta-L-altropyranose; Pseudaminic acid; CMP-pseudaminic acid; dTDP-3-acetamido-3,6-dideoxy-alpha-D-galactopyranose; UDP-2-acetamido-3-amino-2,3-dideoxy-alpha-D-glucuronate; UDP-2-acetamido-2-deoxy-alpha-D-ribo-hex-3-uluronate; dTDP-4-acetamido-4,6-dideoxy-alpha-D-galactose; GDP-4-dehydro-3,6-dideoxy-alpha-D-mannose; GDP-beta-L-colitose; GDP-4-amino-4,6-dideoxy-alpha-D-mannose; GDP-4-acetamido-4,6-dideoxy-alpha-D-mannose; dTDP-alpha-D-fucofuranose; UDP-2-acetamido-2,6-dideoxy-beta-L-talose; UDP-2-acetamido-2,6-dideoxy-beta-L-lyxo-4-hexulose; UDP-N-acetyl-beta-L-fucosamine; UDP-2-acetamido-2-deoxy-alpha-D-galacturonamide; UDP-2,3-dideoxy-2-acetamido-3-acetamidino-alpha-D-mannuronic acid; UDP-2-acetamido-4-(D-alanylamino)-2,4,6-trideoxy-alpha-D-glucopyranose; UDP-2-acetamido-4-(D-alanylamino)-2,4,6-trideoxy-alpha-D-mannopyranose; 2-Acetamido-4-(D-alanylamino)-2,4,6-trideoxy-D-mannopyranose; 5-N-Acetyl-7-N-(D-alanyl)-legionaminic acid; CMP-5-N-acetyl-7-N-(D-alanyl)-legionaminic acid; UDP-2,4-diacetamido-2,4,6-trideoxy-beta-L-idose; UDP-2,4-diacetamido-2,4,6-trideoxy-beta-L-gulose; 2,4-Diacetamido-2,4,6-trideoxy-beta-L-gulose; 5,7-Diacetamido-3,5,7,9-tetradeoxy-L-glycero-D-galacto-non-2-ulosonic acid; CMP-5,7-diacetamido-3,5,7,9-tetradeoxy-L-glycero-D-galacto-non-2-ulosonic acid; dTDP-3-acetamido-3,6-dideoxy-alpha-D-glucose; UDP-2-acetamido-2,6-dideoxy-beta-L-mannose; UDP-2-acetamido-2,6-dideoxy-beta-L-glucose; UDP-2-acetamido-2,6-dideoxy-alpha-D-galactose; UDP-2-acetamido-2,6-dideoxy-alpha-D-glucose; UDP-2,6-dideoxy-2-acetamidino-beta-L-galactose; UDP-4-amino-4,6-dideoxy-N-acetyl-beta-L-idosamine; GDP-N-formyl-alpha-D-perosamine; UDP-2-acetamido-4-amino-2,4,6-trideoxy-D-galactose; UDP-2-acetamido-2-deoxy-L-altruronic acid

[Modules complete in this genome]
  CMP-KDO biosynthesis, ribulose-5P => CMP-KDO (M00063)
  dTDP-L-Rha biosynthesis, Glc-1P => dTDP-L-Rha (M00793)
  GDP-L-Fuc biosynthesis, GDP-Man => GDP-L-Fuc (M01016)

[Related pathways]
  Amino sugar and nucleotide sugar metabolism
